phaeogem Undaria pinnatifida: TCA cycle IV (2-oxoglutarate decarboxylase)
Organism: Undaria pinnatifida
6 reactions and 16 genes.

1. (S)-Malate hydro-lyase (FUMHYDR-RXN)
   (S)-malate <=> fumarate + H2O  (cytosol)
   Genes: (UNPIN0046CG0330) or (UNPIN0104CG0160) or (UNPIN0567CG0080)

2. succinate dehydrogenase (ubiquinone) (RXN-14971)
   an electron-transfer quinone + succinate <=> an electron-transfer quinol + fumarate  (cytosol)
   Genes: (UNPIN0342CG0130) or (UNPIN1077CG0020) or (UNPIN0490CG0030) or (UNPIN0068CG0360) or (UNPIN0065CG0080)

3. IDH (ambiguous) (ISOCITDEH-RXN)
   D-threo-isocitrate + NADP+ <=> 2-oxoglutarate + CO2 + NADPH  (cytosol)
   Genes: UNPIN0088CG0400

4. (S)-malate:NAD+ oxidoreductase (MALATE-DEH-RXN)
   (S)-malate + NAD+ <=> oxaloacetate + NADH + H+  (cytosol)
   Genes: (UNPIN0032CG0130) or (UNPIN0111CG0020) or (UNPIN0175CG0090) or (UNPIN0136CG0270) or (UNPIN0350CG0120) or (UNPIN0350CG0120 and UNPIN0111CG0020)

5. Citrate oxaloacetate-lyase ((pro-3S)-CH2COO- -> acetyl-CoA) (CITSYN-RXN)
   acetyl-CoA + H2O + oxaloacetate => citrate + CoA + H+  (cytosol)
   Genes: UNPIN0013CG0610

6. Succinate-semialdehyde:NADP+ oxidoreductase (SUCCSEMIALDDEHYDROG-RXN)
   succinate semialdehyde + NADP+ + H2O => succinate + NADPH + 2 H+  (cytosol)
   Genes: UNPIN0017CG0270

Genes: UNPIN0013CG0610, UNPIN0046CG0330, UNPIN0104CG0160, UNPIN0567CG0080, UNPIN0088CG0400, UNPIN0032CG0130, UNPIN0111CG0020, UNPIN0175CG0090, UNPIN0136CG0270, UNPIN0350CG0120, UNPIN0342CG0130, UNPIN1077CG0020, UNPIN0490CG0030, UNPIN0068CG0360, UNPIN0065CG0080, UNPIN0017CG0270